Organism: Glycine max
Source: MapMan bin assignment (MapMan store resource 533)

Genes assigned to this bin (5):
ACX1;1, ACX1;2, glyma.14g125300, glyma.17g144000, LOC100810829

MapMan bin: Phytohormone action > jasmonic acid > biosynthesis > OPC-8:CoA oxidase (ACX1)
Identifier: 11.7.1.8
Parent bin: Phytohormone action > jasmonic acid > biosynthesis
